7,8-dihydroneopterin triphosphate biosynthesis in Mycoplana dimorpha

Class: Cofactor biosynthesis. Proteins placed by automatic annotation (unreviewed entries).

Sub-pathway: 7,8-dihydroneopterin triphosphate from GTP
Step 1 of 1: GTP cyclohydrolase I (EC 3.5.4.16). Genes: folE (C7449_10431, A0A2T5B7K3)
  GTP + H2O = 7,8-dihydroneopterin 3'-triphosphate + formate + H(+) [RHEA:17473]
